AGORA2 Atopobium vaginae CMW7778A, a genome-scale metabolic model of Atopobium vaginae CMW7778A: subsystems with one or two reactions

- L-cysteinylglycine + H2O => L-cysteine + Glycine in the cytosol. Alanyl Aminopeptidase (Cys-Gly) (EC 3.4.11.1, 3.4.11.2, 3.4.11.23, 3.4.13.-, 3.4.13.18), encoded by HMPREF3232_RS05370 or HMPREF3232_RS02950.
- L-cysteinylglycine + L-glutamate => Reduced glutathione + H2O in the cytosol. Gamma-glutamyltransferase (EC 2.3.2.2), no gene assigned.
Subsystem: Glutathione metabolism

- L-ascorbate-6-phosphate + H2O => 3-keto-L-gulonate-6-phosphate + H+ in the cytosol. L-ascorbate 6-phosphate lactonase (EC 3.1.1.-), encoded by HMPREF3232_RS05845.
Subsystem: Ascorbate and aldarate metabolism

- Coproporphyrinogen III + 2 H+ + O2 => 2 CO2 + 2 H2O + Protoporphyrinogen IX in the cytosol. Coproporphyrinogen Oxidase (O2 Required) (EC 1.3.3.3), encoded by HMPREF3232_RS00265.
Subsystem: Heme synthesis

- meso-2,6-Diaminoheptanedioate + H+ => CO2 + L-lysine in the cytosol. diaminopimelate decarboxylase (EC 4.1.1.20), encoded by HMPREF3232_RS02800.
- L-2-Amino-6-oxopimelate => H2O + H+ + 2,3,4,5-Tetrahydrodipicolinate in the cytosol. L-2-Amino-6-oxopimelate conversion to 2,3,4,5-Tetrahydrodipicolinate (spontaneous), no gene assigned.
Subsystem: Lysine metabolism

- acyl carrier protein + H+ + octadecanoate (n-C18:0) => H2O + Octadecanoyl-ACP (n-C18:0ACP) in the cytosol. fatty-acyl-ACP hydrolase, reversed (EC 3.1.4.14), no gene assigned.
- 8 CoA + 8 H2O + 8 NAD+ + NADPH + 8 O2 + Octadecenoyl-CoA (n-C18:1CoA) => 9 Acetyl-CoA + 8 Hydrogen peroxide + 7 H+ + 8 NADH + NADP+ in the cytosol. Fatty acid oxidation (double bond on odd num. carbon), no gene assigned.
Subsystem: Fatty acid oxidation

- dTTP + D-Glucose 1-phosphate + H+ => dTDP-glucose(2-) + Diphosphate in the cytosol. Glucose-1-Phosphate Thymidylyltransferase (EC 2.7.7.24), encoded by HMPREF3232_RS00715.
- dTDP-glucose(2-) => dTDP-4-dehydro-6-deoxy-alpha-D-glucose(2-) + H2O in the cytosol. DTDPglucose 4, 6-Dehydratase (EC 4.2.1.46), encoded by HMPREF3232_RS00705.
Subsystem: Nucleotide sugar metabolism

- L-serine + 5,6,7,8-Tetrahydrofolate <=> Glycine + H2O + 5,10-Methylenetetrahydrofolate in the cytosol. Glycine Hydroxymethyltransferase, Reversible (EC 2.1.2.1), no gene assigned.
- L-threonine <=> Acetaldehyde + Glycine in the cytosol. Threonine Aldolase (EC 4.1.2.5), no gene assigned.
Subsystem: Glycine, serine, alanine, and threonine metabolism

- ATP + L-glutamate + tRNA (Glu) => AMP + L-Glutamyl-tRNA(Glu) + Diphosphate in the cytosol. Glutamyl-tRNA synthetase (EC 6.1.1.17), encoded by HMPREF3232_RS01735.
Subsystem: tRNA Charging

- GTP + H2O => 7,8-dihydroneopterin 3-triphosphate(4-) + Formate + H+ in the cytosol. GTP Cyclohydrolase I (EC 3.5.4.16), encoded by HMPREF3232_RS04235.
Subsystem: Tetrahydrobiopterin metabolism

- CO2 + H2O <=> H+ + Bicarbonate in the cytosol. Carboxylic Acid Dissociation (EC 4.2.1.1), no gene assigned.
Subsystem: Miscellaneous

- H2O + Diphosphate => H+ + 2 phosphate in the cytosol. Inorganic Diphosphatase (EC 3.6.1.1), encoded by HMPREF3232_RS02700.
Subsystem: Oxidative phosphorylation

- dTDP-4-dehydro-6-deoxy-L-mannose(2-) + H+ + NADPH <=> dTDP-L-rhamnose + NADP+ in the cytosol. dTDP-4-dehydrorhamnose reductase, reversible (EC 1.1.1.133), encoded by HMPREF3232_RS00710.
Subsystem: Lipopolysaccharide biosynthesis

- Hydrogen peroxide + Reduced thioredoxin => 2 H2O + Oxidized thioredoxin in the cytosol. hydrogen peroxide reductase (thioredoxin) (EC 1.11.1.7), encoded by HMPREF3232_RS06295.
Subsystem: ROS detoxification

- ATP + L-cysteine + 1-deoxy-D-xylulose 5-phosphate + L-tyrosine => 4-Hydroxy-benzyl alcohol + 4-Methyl-5-(2-phosphoethyl)-thiazole + L-alanine + AMP + CO2 + H2O + H+ + Diphosphate in the cytosol. thiazole phosphate synthesis, encoded by unknown genes and (HMPREF3232_RS01995 or HMPREF3232_RS01440) and unknown genes.
- ATP + Thiamin => AMP + H+ + Thiamine diphosphate in the cytosol. Thiamin Pyrophosphokinase (Ec 2.7.6.2), encoded by HMPREF3232_RS01775.
Subsystem: Thiamine metabolism

- H+ + NADPH + Oxidized thioredoxin <=> NADP+ + Reduced thioredoxin in the cytosol. Thioredoxin reductase (EC 1.8.1.9), encoded by HMPREF3232_RS00470.
Subsystem: Sulfur metabolism

- ATP + D-glycerate => 3-Phospho-D-glycerate + ADP + H+ in the cytosol. ATP:(R)-Glycerate 3-Phosphotransferase Ec:2.7.1.31, encoded by HMPREF3232_RS05700.
Subsystem: Unassigned